Degradation of flavonoids - Marinomonas primoryensis
KEGG pathway mpri00946
Organism: Marinomonas primoryensis (Prokaryotes > Bacteria > other Gammaproteobacteria > Marinomonas)
The steps and any description are KEGG's general ones. This genome's genes are matched to them by orthology.
Class: Metabolism > Biosynthesis of other secondary metabolites

[Reactions]
- Naringenin <=> 5,7,8-Trihydroxy-2-(4-hydroxyphenyl)-2,3-dihydro-4H-chromen-4-one (R13074). Catalysed by naringenin degradation protein FdeD: MP3633_1663; naringenin degradation protein FdeE: MP3633_1664.
- 5,7,8-Trihydroxy-2-(4-hydroxyphenyl)-2,3-dihydro-4H-chromen-4-one <=> (2E,4E)-2,4-Dihydroxy-4-[6-(4-hydroxyphenyl)-2,4-dioxodihydro-2H-pyran-3(4H)-ylidene]but-2-enoate (R13075). Catalysed by naringenin degradation protein FdeC: MP3633_1659; naringenin degradation protein FdeH: MP3633_1665.
- (2E,4E)-2,4-Dihydroxy-4-[6-(4-hydroxyphenyl)-2,4-dioxodihydro-2H-pyran-3(4H)-ylidene]but-2-enoate => Oxaloacetate + 5-(4-Hydroxyphenyl)-3-oxovalero-delta-lactone. (2E,4E)-2,4-Dihydroxy-4-[6-(4-hydroxyphenyl)-2,4-dioxodihydro-2H-pyran-3(4H)-ylidene]but-2-enoate + H2O <=> 5-(4-Hydroxyphenyl)-3-oxovalero-delta-lactone + Oxaloacetate (R13076). Catalysed by naringenin degradation protein FdeJ: MP3633_1667.
- 5-(4-Hydroxyphenyl)-3-oxovalero-delta-lactone => 5-Hydroxy-5-(4-hydroxyphenyl)-3-oxopentanoate. 5-(4-Hydroxyphenyl)-3-oxovalero-delta-lactone + H2O <=> 5-Hydroxy-5-(4-hydroxyphenyl)-3-oxopentanoate (R13077). Catalysed by naringenin degradation protein FdeB: MP3633_1658.
- 5-Hydroxy-5-(4-hydroxyphenyl)-3-oxopentanoate => 4-Hydroxy-4-(4-hydroxyphenyl)-butan-2-one. 5-Hydroxy-5-(4-hydroxyphenyl)-3-oxopentanoate <=> 4-Hydroxy-4-(4-hydroxyphenyl)-butan-2-one + CO2 (R13078). Catalysed by naringenin degradation protein FdeI: MP3633_1666.
- 4-Hydroxy-4-(4-hydroxyphenyl)-butan-2-one => 4-Hydroxycinnamoylmethane. 4-Hydroxy-4-(4-hydroxyphenyl)-butan-2-one <=> 4-Hydroxycinnamoylmethane + H2O (R13079). Catalysed by naringenin degradation protein FdeI: MP3633_1666.
- Daidzin => Daidzein. Daidzin + H2O <=> Daidzein + beta-D-Glucose (R13051, EC 3.2.1.21). Catalysed by beta-glucosidase: MP3633_3649.
- Genistin => Genistein. Genistin + H2O <=> Genistein + beta-D-Glucose (R13052, EC 3.2.1.21). Catalysed by beta-glucosidase: MP3633_3649.
- Isoquercitrin => Quercetin. Isoquercitrin + H2O <=> Quercetin + beta-D-Glucose (R13065, EC 3.2.1.21). Catalysed by beta-glucosidase: MP3633_3649.
- Naringenin 7-O-beta-D-glucoside => Naringenin. Naringenin 7-O-beta-D-glucoside + H2O <=> Naringenin + beta-D-Glucose (R13081, EC 3.2.1.21). Catalysed by beta-glucosidase: MP3633_3649.
